Reactions with no subsystem in Pseudomonas putida NB2011
Subsystem of AGORA2 Pseudomonas putida NB2011, a genome-scale metabolic model of Pseudomonas putida NB2011, version 2.01. It holds 7 reactions and 2 genes.

- NAD+ + L-proline <=> 1-pyrroline-2-carboxylate + 2 H+ + NADH in the cytoplasm. Delta 1-pyrroline-2-carboxylate reductase, reversible, encoded by 1330531.3.1577.peg.
- 0.0079397 10-Formyltetrahydrofolate + 0.0079397 2-Demethylmenaquinone 8 + 0.0079397 5-Methyltetrahydrofolate + 0.0079397 acyl carrier protein + 0.0018061 Peptidoglycan polymer (n subunits) + 0.0079397 Adenosylcobalamin + 0.26756 L-alanine + 0.0079397 S-Adenosyl-L-methionine + 0.1934 L-arginine + 0.14833 L-asparagine + 0.14833 L-aspartate + 41.2914 ATP + 0.0079397 calcium(2+) + 0.0079397 Chloride + 0.0085871 cardiolipin (tetraoctadecanoyl, n-C18:0) + 0.0085871 cardiolipin (14-methyl-hexadecanoyl, anteiso-C17) + 0.0085871 cardiolipin (15-methyl-hexadecanoyl, iso-C17) + 0.0079397 CoA + 0.0079397 Co2+ + 0.025039 core oligosaccharide lipid A + 0.026124 CTP + 0.0079397 Cu2+ + 0.056954 L-cysteine + 0.0099956 dATP + 0.016874 dCTP + 0.016874 dGTP + DNA replication + 0.02504 dTDP-L-rhamnose + 0.0099956 dTTP + 0.0079397 FAD + 0.0079397 Fe2+ + 0.0079397 Fe3+ + 0.261 L-glutamine + 0.261 L-glutamate + 0.40933 Glycine + 0.0079397 Reduced glutathione + 0.042403 GTP + 41.257 H+ + 0.081948 L-histidine + 0.27043 L-isoleucine + 0.0079397 potassium + 0.02504 KDO(2)-lipid IV(A) with laurate + 0.34746 L-leucine + 0.3237 L-lysine + 0.1135 L-methionine + 0.0079397 magnesium + 0.0079397 Mn2+ + 0.0079397 Menaquinone 8 + 0.0079397 NAD+ + 0.0079397 NADP+ + 0.0085871 phosphatidylethanolamine (dioctadecanoyl, n-C18:0) + 0.0085871 Phosphatidylethanolamine (14-methyl-hexadecanoyl, anteiso-C17) + 0.0085871 Phosphatidylethanolamine (15-methyl-hexadecanoyl, iso-C17) + 0.0085871 Phosphatidylglycerol (dioctadecanoyl, n-C18:0) + 0.0085871 Phosphatidylglycerol (14-methyl-hexadecanoyl, anteiso-C17) + 0.0085871 Phosphatidylglycerol (15-methyl-hexadecanoyl, iso-C17) + 0.17619 L-phenylalanine + 0.0079397 Protoheme + 0.16103 L-proline + Protein biosynthesis + 0.0079397 Putrescine + 0.0079397 Pyridoxal 5-phosphate + 0.0079397 Ubiquinone-8 + 0.0079397 Riboflavin + RNA transcription + 0.21675 L-serine + 0.0079397 Siroheme + 0.0079397 sulfate + 0.0079397 Spermidine + 0.0079397 5,6,7,8-Tetrahydrofolate + 0.0079397 Thiamine diphosphate + 0.18684 L-threonine + 0.054496 L-tryptophan + 0.11104 L-tyrosine + 0.0018061 Undecaprenyl diphosphate + 0.028225 UTP + 0.30772 L-valine + 0.0079397 Zinc => 0.0072242 Peptidoglycan polymer (n-1 subunits) + 41.257 ADP + 0.0079397 apoprotein + Produced biomass + 0.0079397 Cobinamide + 0.0079397 5,6-Dimethylbenzimidazole + 45.354 H2O + 41.2491 phosphate + 0.18489 Diphosphate in the cytoplasm. bio1, no gene assigned.
- alpha-Aminoadipoyl-S-acyl enzyme + 2 H+ + NADPH <=> L-allysine + Holo-Lys2 + NADP+ in the cytoplasm. L-2-Aminoadipate-6-semialdehyde:NAD(P)+ 6-oxidoreductase, encoded by L321_RS20300. MetaNetX MNXR85219.
- L-allysine + H2O + NADP+ => L-2-aminoadipate(1-) + 2 H+ + NADPH in the cytoplasm. L-2-Aminoadipate-6-semialdehyde:NAD(P)+ 6-oxidoreductase, encoded by L321_RS20300. MetaNetX MNXR70145.
- L-2-aminoadipate(1-) + ATP + H+ => L-2-Aminoadipate adenylate + Diphosphate in the cytoplasm. L-2-Aminoadipate-6-semialdehyde:NAD(P)+ 6-oxidoreductase, encoded by L321_RS20300. MetaNetX MNXR85019.
- Holo-Lys2 + L-2-Aminoadipate adenylate => alpha-Aminoadipoyl-S-acyl enzyme + AMP + 2 H+ in the cytoplasm. L-2-Aminoadipate-6-semialdehyde:NAD(P)+ 6-oxidoreductase, encoded by L321_RS20300. MetaNetX MNXR85284.
- L-allysine + H2O + NAD+ => L-2-aminoadipate(1-) + 2 H+ + NADH in the cytoplasm. L-2-Aminoadipate-6-Semialdehyde:NAD+ 6-Oxidoreductase Lysine Degradation (EC 1.2.1.31), encoded by L321_RS20300. MetaNetX MNXR68238.

Genes: L321_RS20300, 1330531.3.1577.peg